Pathway: Pentose and glucuronate interconversions - Prescottella equi
KEGG pathway req00040
Organism: Prescottella equi (Prokaryotes > Bacteria > Actinomycetota > Prescottella)
Genes are placed on KEGG's reference pathway by orthology. The organism may not use every step.
Class: Metabolism > Carbohydrate metabolism

Reactions
  UDP-glucose <=> UDP-glucuronate. UDP-glucose + H2O + 2 NAD+ <=> UDP-glucuronate + 2 NADH + 2 H+ (R00286, EC 1.1.1.22). Catalysed by UDPglucose 6-dehydrogenase: REQ_25580, REQ_40650.
  D-Glucose 1-phosphate => UDP-glucose. UTP + D-Glucose 1-phosphate <=> Diphosphate + UDP-glucose (R00289, EC 2.7.7.9). Catalysed by UTP--glucose-1-phosphate uridylyltransferase: galU (REQ_11740).
  D-Ribulose 5-phosphate <=> D-Xylulose 5-phosphate (R01529, EC 5.1.3.1). Catalysed by ribulose-phosphate 3-epimerase: rpe (REQ_21910).
  D-Ribulose 1-phosphate <=> Glycerone phosphate + Glycolaldehyde (R12696, EC 4.1.2.17). Catalysed by L-fuculose-phosphate aldolase: REQ_03610, REQ_06410.
